Organism: Methylacidimicrobium cyclopophantes. Proteins placed by automatic annotation (unreviewed entries).

Member: phosphatidylglycerol--prolipoprotein diacylglyceryl transferase (EC 2.5.1.145). Genes: lgt (MAMC_00751, A0A5E6MBJ7)
  L-cysteinyl-[prolipoprotein] + a 1,2-diacyl-sn-glycero-3-phospho-(1'-sn-glycerol) = an S-1,2-diacyl-sn-glyceryl-L-cysteinyl-[prolipoprotein] + sn-glycerol 1-phosphate + H(+) [RHEA:56712]

Pathway: lipoprotein biosynthesis (diacylglyceryl transfer) (protein modification) in Methylacidimicrobium cyclopophantes.
